Organism: Oleiphilus messinensis ME102, genome GCF_002162375.1 (Gammaproteobacteria); 1 of 12 orthologous groups of one pathway present.

- TadD, Flp/Tad pilus assembly pilotin TadD, contains TPR repeats (COG5010): OLMES_RS10490 (WP_087461226.1, 926 aa), OLMES_RS11385 (WP_087461370.1, 209 aa), OLMES_RS11810 (WP_157678275.1, 162 aa), OLMES_RS13240 (WP_087461700.1, 939 aa), OLMES_RS18790 (WP_087462674.1, 334 aa), OLMES_RS26670 (WP_087464057.1, 548 aa)
Not found in this genome: CpaA (COG4960), CpaB (COG3745), CpaC (COG4964), CpaE (COG4963), CpaF (COG4962), Flp (COG3847), RcpB (COG6008), TadB (COG4965), TadC (COG2064), TadE (COG4961), TadF (COG6007)

Pathway or system: Flp/Tad pili.
